Organism: Bondarzewia mesenterica. Proteins placed by automatic annotation (unreviewed entries).

Member: deoxyhypusine monooxygenase (EC 1.14.99.29). Genes: LIA1 (EW146_g6162, A0A4S4LPI2)
  [eIF5A protein]-deoxyhypusine + AH2 + O2 = [eIF5A protein]-hypusine + A + H2O [RHEA:14101]

Pathway: eIF5A hypusination (protein modification) in Bondarzewia mesenterica.
